KBase model GCF_000262715.1: Pyrimidine metabolism
Organism: Blattabacterium sp. (Blaberus giganteus)
26 reactions and 19 genes.
The model file names no subsystems; reactions are grouped by the subsystem or pathway that their identifiers have in BiGG, VMH, KEGG or MetaCyc, so a group may be only a fragment of its pathway.

- ATP + CMP + H+ <=> ADP + CDP in the cytosol. ATP:CMP phosphotransferase (EC 2.7.4.14, 2.7.4.25), encoded by BGIGA_RS02835. KEGG R00512.
- CDP + trdrd => H2O + dCDP + trdox in the cytosol. 2'-Deoxycytidine diphosphate:oxidized-thioredoxin 2'-oxidoreductase (EC 1.17.4.1), encoded by BGIGA_RS03080 or BGIGA_RS01620. KEGG R02024.
- ATP + dCDP <=> ADP + dCTP in the cytosol. ATP:dCDP phosphotransferase (EC 2.7.4.6), encoded by BGIGA_RS00915. KEGG R02326.
- ATP + H+ + dCMP <=> ADP + dCDP in the cytosol. ATP:dCMP phosphotransferase (EC 2.7.4.14, 2.7.4.25), encoded by BGIGA_RS02835. KEGG R01665.
- NADPH + H+ + trdox <=> NADP + trdrd in the cytosol. NADPH:oxidized-thioredoxin oxidoreductase (EC 1.6.4.5, 1.8.1.9), encoded by BGIGA_RS02900. KEGG R02016.
- UDP + trdrd => H2O + dUDP + trdox in the cytosol. 2'-Deoxyuridine 5'-diphosphate:oxidized-thioredoxin 2'-oxidoreductase (EC 1.17.4.1), encoded by BGIGA_RS03080 or BGIGA_RS01620. KEGG R02018.
- ATP + dUDP <=> ADP + dUTP in the cytosol. ATP:dUDP phosphotransferase (EC 2.7.4.6), encoded by BGIGA_RS00915. KEGG R02331.
- H2O + dUTP => PPi + 2 H+ + dUMP in the cytosol. dUTP nucleotidohydrolase (EC 3.6.1.19, 3.6.1.23), encoded by BGIGA_RS00170 and BGIGA_RS03065. KEGG R02100.
- H2O + dUMP => Phosphate + Deoxyuridine in the cytosol. 2'-Deoxyuridine 5'-monophosphate phosphohydrolase (EC 3.1.3.5), encoded by BGIGA_RS00730. KEGG R02102.
- Phosphate + Deoxyuridine <=> Uracil + deoxyribose-1-phosphate in the cytosol. deoxyuridine:orthophosphate 2-deoxy-D-ribosyltransferase (EC 2.4.2.1, 2.4.2.23, 2.4.2.3), encoded by BGIGA_RS01300. KEGG R02484.
- Uracil + ribose-5-phosphate => H2O + Pseudouridine 5'-phosphate in the cytosol. uracil hydro-lyase (adding D-ribose 5-phosphate;pseudouridine-5'-phosphate-forming) (EC 3.2.-.-, 4.2.1.70), encoded by BGIGA_RS00090 or (BGIGA_RS02705 and BGIGA_RS02505). KEGG R01055.
- 5-10-Methylenetetrahydrofolate + dUMP => dTMP + Dihydrofolate in the cytosol. 5,10-Methylenetetrahydrofolate:dUMP C-methyltransferase (EC 2.1.1.45), encoded by BGIGA_RS00690. KEGG R02101.
- ATP + CDP <=> ADP + CTP in the cytosol. ATP:CDP phosphotransferase (EC 2.7.4.6), encoded by BGIGA_RS00915. KEGG R00570.
- ATP + NH3 + UTP <=> ADP + Phosphate + CTP + 2 H+ in the cytosol. UTP:ammonia ligase(ADP-forming) (EC 6.3.4.2), encoded by BGIGA_RS02045. KEGG R00571.
- H2O + H+ + Cytosine => NH3 + Uracil in the cytosol. Cytosine aminohydrolase (EC 3.5.4.1), encoded by BGIGA_RS01415. KEGG R00974.
- H2O + H+ + dCMP => NH3 + dUMP in the cytosol. dCMP aminohydrolase (EC 3.5.4.12), encoded by BGIGA_RS00655. KEGG R01663.
- PRPP + Orotate => PPi + H+ + Orotidylic acid in the cytosol. Orotidine-5'-phosphate:diphosphate phospho-alpha-D-ribosyl-transferase (EC 2.4.2.10), encoded by BGIGA_RS00625. KEGG R01870.
- H+ + Orotidylic acid => CO2 + UMP in the cytosol. orotidine-5'-phosphate carboxy-lyase (UMP-forming) (EC 4.1.1.23), no gene assigned. KEGG R00965.
- 2 H+ + Glucose-1-phosphate + UMP => H2O + UDP-glucose in the cytosol. UDP-glucose glucophosphohydrolase (EC 3.6.1.45, 3.6.1.8, 3.6.1.9), no gene assigned. KEGG R00287.
- ITP + Cytidine <=> CMP + H+ + IDP in the cytosol. ITP:cytidine 5'-phosphotransferase (EC 2.7.1.48), encoded by BGIGA_RS02835. KEGG R00962.
- H2O + H+ + 5-Methylcytosine => NH3 + Thymine in the cytosol. 5-Methylcytosine aminohydrolase (EC 3.5.4.1), encoded by BGIGA_RS01415. KEGG R01411.
- H2O + 2 ATP + L-Glutamine + H2CO3 => 2 ADP + Phosphate + L-Glutamate + 2 H+ + Carbamoylphosphate in the cytosol. hydrogen-carbonate:L-glutamine amido-ligase (ADP-forming, carbamate-phosphorylating) (EC 6.3.5.5), encoded by BGIGA_RS01590 and BGIGA_RS01585. KEGG R00575.
- ATP + dTDP <=> ADP + TTP in the cytosol. ATP:dTDP phosphotransferase (EC 2.7.4.6), encoded by BGIGA_RS00915. KEGG R02093.
- ATP + UDP <=> ADP + UTP in the cytosol. ATP:UDP phosphotransferase (EC 2.7.4.6), encoded by BGIGA_RS00915. KEGG R00156.
- H2O + ATP + L-Glutamine + UTP => ADP + Phosphate + L-Glutamate + CTP + 2 H+ in the cytosol. UTP:L-glutamine amido-ligase (ADP-forming) (EC 6.3.4.2), encoded by BGIGA_RS02045. KEGG R00573.
- H+ + N-Carbamoyl-L-aspartate => H2O + S-Dihydroorotate in the cytosol. (S)-Dihydroorotate amidohydrolase (EC 3.5.2.3), no gene assigned. KEGG R01993.